Phytoene biosynthesis in Actinocatenispora comari

Class: Carotenoid biosynthesis. Proteins placed by automatic annotation (unreviewed entries).

Other members. Genes: NUM_63650 (A0A8J4AGY9), NUM_59930 (A0A8J4AHE4), crtB (NUM_62010, A0A8J4AKD5)
